AMP biosynthesis via de novo pathway in Clostridium fungisolvens

Class: Purine metabolism. Proteins placed by automatic annotation (unreviewed entries).

Sub-pathway: AMP from IMP
Step 1 of 2: adenylosuccinate synthase (EC 6.3.4.4). Genes: purA (bsdtw1_04447, A0A6V8SMZ8)
  IMP + L-aspartate + GTP = N(6)-(1,2-dicarboxyethyl)-AMP + GDP + phosphate + 2 H(+) [RHEA:15753]
Step 2 of 2: adenylosuccinate lyase (EC 4.3.2.2). Genes: bsdtw1_01991 (A0A6V8SFA4)
  N(6)-(1,2-dicarboxyethyl)-AMP = fumarate + AMP [RHEA:16853]
  (2S)-2-[5-amino-1-(5-phospho-beta-D-ribosyl)imidazole-4-carboxamido]succinate = 5-amino-1-(5-phospho-beta-D-ribosyl)imidazole-4-carboxamide + fumarate [RHEA:23920]
